Sulfur metabolism - Arcanobacterium phocisimile
KEGG pathway apho00920
Organism: Arcanobacterium phocisimile (Prokaryotes > Bacteria > Actinomycetota > Arcanobacterium)
Genes are placed on KEGG's reference pathway by orthology. The organism may not use every step.
Class: Metabolism > Energy metabolism

Sulfur is an essential element for life and the metabolism of organic sulfur compounds plays an important role in the global sulfur cycle. Sulfur occurs in various oxidation states ranging from +6 in sulfate to -2 in sulfide (H2S). Sulfate reduction can occur in both an energy consuming assimilatory pathway and an energy producing dissimilatory pathway. The assimilatory pathway, which is found in a wide range of organisms, produces reduced sulfur compounds for the biosynthesis of S-containing amino acids and does not lead to direct excretion of sulfide. In the dissimilatory pathway, which is restricted to obligatory anaerobic bacterial and archaeal lineages, sulfate (or sulfur) is the terminal electron acceptor of the respiratory chain producing large quantities of inorganic sulfide. Both pathways start from the activation of sulfate by reaction with ATP to form adenylyl sulfate (APS). In the assimilatory pathway APS is converted to 3'-phosphoadenylyl sulfate (PAPS) and then reduced to sulfite, and sulfite is further reduced to sulfide by the assimilatory sulfite reductase. In the dissimilatory pathway APS is directly reduced to sulfite, and sulfite is further reduced to sulfide by the dissimilatory sulfite reductase. The capacity for oxidation of sulfur is quite widespread among bacteria and archaea, comprising phototrophs and chemolithoautotrophs. The SOX (sulfur-oxidation) system is a well-known sulfur oxidation pathway and is found in both photosynthetic and non-photosynthetic sulfur-oxidizing bacteria. Green sulfur bacteria and purple sulfur bacteria carry out anoxygenic photosynthesis with reduced sulfur compounds such as sulfide and elemental sulfur, as well as thiosulfate (in some species with the SOX system), as the electron donor for photoautotrophic growth. In some chemolithoautotrophic sulfur oxidizers (such as Thiobacillus denitrificans), it has been suggested that dissimilatory sulfur reduction enzymes operate in the reverse direction, forming a sulfur oxidation pathway from sulfite to APS and then to sulfate.

## Cysteine biosynthesis, serine => cysteine (module M00021, complete in this genome)
1. L-Serine => O-Acetyl-L-serine. L-Serine + Acetyl-CoA <=> O-Acetyl-L-serine + CoA (R00586, EC 2.3.1.30). Catalysed by serine O-acetyltransferase: cysE (JTE88_02395).
2. O-Acetyl-L-serine + Hydrogen sulfide => L-Cysteine. O-Acetyl-L-serine + Hydrogen sulfide <=> L-Cysteine + Acetate (R00897, EC 2.5.1.47). Catalysed by cysteine synthase: cysK (JTE88_02400).

## Further reactions
Dimethyl sulfoxide => Dimethyl sulfide. Dimethyl sulfide + Menaquinone + H2O <=> Dimethyl sulfoxide + Menaquinol (R09501, EC 1.8.5.3). Catalysed by anaerobic dimethyl sulfoxide reductase subunit A: JTE88_06345; anaerobic dimethyl sulfoxide reductase subunit B: dmsB (JTE88_06340).
Thiosulfate => Sulfite. Thiosulfate + Cyanide ion <=> Sulfite + Thiocyanate (R01931, EC 2.8.1.1). Catalysed by thiosulfate sulfurtransferase: JTE88_07440.
Alkanesulfonate => Sulfite. Alkanesulfonate + Reduced FMN + Oxygen <=> Aldehyde + FMN + Sulfite + H2O (R07210, EC 1.14.14.5). Catalysed by FMN reductase: JTE88_03675.
Methanesulfonic acid => Sulfite. Methanesulfonic acid + Reduced FMN + Oxygen <=> FMN + Sulfite + H2O + Formaldehyde (R10206, EC 1.14.14.34, 1.14.14.5). Catalysed by FMN reductase: JTE88_03675.

## Modules complete in this genome
Cysteine biosynthesis, serine => cysteine (M00021)
